Fatty acid biosynthesis in Flavobacterium urumqiense

Class: Lipid metabolism. Proteins placed by automatic annotation (unreviewed entries).

Member: enoyl-[acyl-carrier-protein] reductase (NADH) (EC 1.3.1.9); trans-2-enoyl-CoA reductase (NAD(+)) (EC 1.3.1.44). Genes: fabV (SAMN04488130_10926, A0A1H5YZT3)
  a 2,3-saturated acyl-[ACP] + NAD(+) = a (2E)-enoyl-[ACP] + NADH + H(+) [RHEA:10240]
  a 2,3-saturated acyl-CoA + NAD(+) = a (2E)-enoyl-CoA + NADH + H(+) [RHEA:18177]
Member: beta-ketoacyl-[acyl-carrier-protein] synthase III (EC 2.3.1.180). Genes: fabH (SAMN04488130_102363, A0A1H5USA8), fabH (SAMN04488130_11555, A0A1H6AFB6)
  malonyl-[ACP] + acetyl-CoA + H(+) = 3-oxobutanoyl-[ACP] + CO2 + CoA [RHEA:12080]
Member: 3-oxoacyl-[acyl-carrier-protein] reductase (EC 1.1.1.100). Genes: SAMN04488130_104121 (A0A1H5WBQ9)
  a (3R)-hydroxyacyl-[ACP] + NADP(+) = a 3-oxoacyl-[ACP] + NADPH + H(+) [RHEA:17397]
Member: beta-ketoacyl-[acyl-carrier-protein] synthase I (EC 2.3.1.41); beta-ketoacyl-[acyl-carrier-protein] synthase II (EC 2.3.1.179). Genes: SAMN04488130_101616 (A0A1H5T975)
  a fatty acyl-[ACP] + malonyl-[ACP] + H(+) = a 3-oxoacyl-[ACP] + holo-[ACP] + CO2 [RHEA:22836]
  (9Z)-hexadecenoyl-[ACP] + malonyl-[ACP] + H(+) = 3-oxo-(11Z)-octadecenoyl-[ACP] + holo-[ACP] + CO2 [RHEA:55040]
Other members. Genes: acpP (SAMN04488130_101617, A0A1H5TBN8), SAMN04488130_102362 (A0A1H5UQ08)
